Cell wall organisation > cell wall proteins > hydroxyproline-rich glycoprotein activities > extensin activities > extensin glycosylation
Saccharum spontaneum, MapMan bin assignment (PLAZA 5.0)

Identifier: 21.4.1.3.3
Parent bin: Cell wall organisation > cell wall proteins > hydroxyproline-rich glycoprotein activities > extensin activities
Child terms with annotated genes: Cell wall organisation > cell wall proteins > hydroxyproline-rich glycoprotein activities > extensin activities > extensin glycosylation > extensin serine O-alpha-galactosyltransferase (4); Cell wall organisation > cell wall proteins > hydroxyproline-rich glycoprotein activities > extensin activities > extensin glycosylation > extensin beta-1,2-arabinosyltransferase (5); Cell wall organisation > cell wall proteins > hydroxyproline-rich glycoprotein activities > extensin activities > extensin glycosylation > extensin beta-1,3-arabinofuranosyltransferase (XEG113) (3)

Cell wall organisation > cell wall proteins > hydroxyproline-rich glycoprotein activities > extensin activities > extensin glycosylation > extensin serine O-alpha-galactosyltransferase (4):
- Sspon.03G0000860-3D
- Sspon.03G0000860-1A
- Sspon.03G0000860-2B
- Sspon.03G0000860-1P

Cell wall organisation > cell wall proteins > hydroxyproline-rich glycoprotein activities > extensin activities > extensin glycosylation > extensin beta-1,2-arabinosyltransferase (5):
Sspon.01G0040730-1B Sspon.01G0040730-2D Sspon.02G0032800-1B Sspon.02G0032800-2C Sspon.02G0032800-3D

Cell wall organisation > cell wall proteins > hydroxyproline-rich glycoprotein activities > extensin activities > extensin glycosylation > extensin beta-1,3-arabinofuranosyltransferase (XEG113) (3):
Sspon.01G0022590-1A Sspon.01G0022590-2C Sspon.01G0022590-3D
